Pathway: Starch and sucrose metabolism - Devosia rhizoryzae
KEGG pathway drh00500
Organism: Devosia rhizoryzae (Prokaryotes > Bacteria > Alphaproteobacteria > Devosia)
Genes are placed on KEGG's reference pathway by orthology. The organism may not use every step.
Class: Metabolism > Carbohydrate metabolism

[Glycogen biosynthesis, glucose-1P => glycogen/starch (module M00854, complete in this genome)]
Step 1: D-Glucose 1-phosphate => UDP-glucose. UTP + D-Glucose 1-phosphate <=> Diphosphate + UDP-glucose (R00289, EC 2.7.7.9). Catalysed by UTP--glucose-1-phosphate uridylyltransferase: galU (JI748_15200).
Step 2: UDP-glucose => Amylose. Reaction R00292. No gene is listed for this step.
Step 3: From the substrate of step 1: D-Glucose 1-phosphate => ADP-glucose. ATP + D-Glucose 1-phosphate <=> Diphosphate + ADP-glucose (R00948, EC 2.7.7.27). Catalysed by glucose-1-phosphate adenylyltransferase: glgC (JI748_03680).
Step 4: ADP-glucose => Amylose. ADP-glucose + Amylose <=> ADP + Amylose (R02421, EC 2.4.1.21). Catalysed by starch synthase: glgA (JI748_03685).
Step 5: Amylose <=> Starch (R02110, EC 2.4.1.18). Catalysed by 1,4-alpha-glucan branching enzyme: glgB (JI748_03675), JI748_12985, treZ (JI748_13175).

[Trehalose biosynthesis, D-glucose-1P => trehalose (module M00565, partly present)]
Step 1: D-Glucose 1-phosphate => ADP-glucose. Reaction R00948 (glgC), as in step 3 of module M00854.
Step 2: ADP-glucose => Amylose. Reaction R02421 (glgA), as in step 4 of module M00854.
Step 3: Amylose => Starch. Reaction R02110 (glgB, JI748_12985, treZ), as in step 5 of module M00854.
Step 4: Starch => Maltodextrin. Reaction R11261. No gene is listed for this step.
Step 5: Maltodextrin <=> 1-alpha-D-[(1->4)-alpha-D-Glucosyl](n-1)-alpha-D-glucopyranoside (R01824, EC 5.4.99.15). Catalysed by (1->4)-alpha-D-glucan 1-alpha-D-glucosylmutase: treY (JI748_04350).
Step 6: 1-alpha-D-[(1->4)-alpha-D-Glucosyl](n-1)-alpha-D-glucopyranoside => alpha,alpha-Trehalose. 1-alpha-D-[(1->4)-alpha-D-Glucosyl](n-1)-alpha-D-glucopyranoside + H2O <=> alpha,alpha-Trehalose + Maltodextrin (R11256, EC 3.2.1.141). Catalysed by maltooligosyltrehalose trehalohydrolase: treZ (JI748_08265).

[Glycogen degradation, glycogen => glucose-6P (module M00855, partly present)]
Step 1: Starch => D-Glucose 1-phosphate. Starch + Orthophosphate <=> Amylose + D-Glucose 1-phosphate (R02111, EC 2.4.1.1). Catalysed by glycogen phosphorylase: JI748_03670; glycogen debranching enzyme: glgX (JI748_03695).
Step 2: D-Glucose 1-phosphate <=> D-Glucose 6-phosphate (R08639, EC 5.4.2.2). Catalysed by phosphoglucomutase: JI748_03690.

[Further reactions]
- D-Glucose 6-phosphate <=> D-Fructose 6-phosphate (R00771, EC 5.3.1.9). Catalysed by glucose-6-phosphate isomerase: pgi (JI748_06770).
- UDP-glucose + D-Glucose 6-phosphate => alpha,alpha'-Trehalose 6-phosphate. UDP-glucose + alpha-D-Glucose 6-phosphate <=> UDP + alpha,alpha'-Trehalose 6-phosphate (R02737, EC 2.4.1.15). Catalysed by trehalose 6-phosphate synthase: JI748_02100.
- alpha,alpha'-Trehalose 6-phosphate => alpha,alpha-Trehalose. alpha,alpha'-Trehalose 6-phosphate + H2O <=> alpha,alpha-Trehalose + Orthophosphate (R02778, EC 3.1.3.12). Catalysed by trehalose 6-phosphate phosphatase: otsB (JI748_02105).
- Cellobiose => D-Glucose. Cellobiose + H2O <=> 2 D-Glucose (R00306, EC 3.2.1.21). Catalysed by beta-glucosidase: JI748_10700.
- 6-Phospho-beta-D-glucosyl-(1,4)-D-glucose => D-Glucose 6-phosphate + D-Glucose. 6-Phospho-beta-D-glucosyl-(1,4)-D-glucose + H2O <=> D-Glucose + D-Glucose 6-phosphate (R00839, EC 3.2.1.86). Catalysed by 6-phospho-beta-glucosidase: JI748_16370.
- Cellodextrin => Cellobiose + D-Glucose. Cellodextrin + (n-2) H2O <=> (n-2) D-Glucose + Cellobiose (R02887, EC 3.2.1.21). Catalysed by beta-glucosidase: JI748_10700.
- Maltose => D-Glucose. Maltose + H2O <=> 2 D-Glucose (R00028, EC 3.2.1.20). Catalysed by alpha-glucosidase: JI748_10740.
- Sucrose => D-Glucose + D-Fructose. Sucrose + H2O <=> D-Fructose + D-Glucose (R00801, EC 3.2.1.20). Catalysed by alpha-glucosidase: JI748_10740.
- D-Fructose => D-Fructose 6-phosphate. ATP + D-Fructose <=> ADP + D-Fructose 6-phosphate (R00760, EC 2.7.1.4). Catalysed by fructokinase: JI748_00380.
- UDP-glucose => Cellulose. UDP-glucose + Cellulose <=> UDP + Cellulose (R02889, EC 2.4.1.12). Catalysed by cellulose synthase (UDP-forming): bcsA (JI748_12755).
- beta-D-Glucoside => D-Glucose. beta-D-Glucoside + H2O <=> D-Glucose + ROH (R03527, EC 3.2.1.21). Catalysed by beta-glucosidase: JI748_10700.

[Modules complete in this genome]
- Glycogen biosynthesis, glucose-1P => glycogen/starch (M00854)
